Organism: Arabidopsis thaliana
Source: MapMan bin assignment (MapMan store resource 532)

Genes assigned to this bin (1):
- AT5G23540 (Mov34/MPN/PAD-1 family protein)

MapMan bin: Protein homeostasis > ubiquitin-proteasome system > 26S proteasome > 19S regulatory particle > lid subcomplex > regulatory component RPN11
Identifier: 19.2.5.2.2.7
Parent bin: Protein homeostasis > ubiquitin-proteasome system > 26S proteasome > 19S regulatory particle > lid subcomplex
